A KEGG organism pathway
Organism: Geoglobus ahangari (Prokaryotes > Archaea > Methanobacteriota > Geoglobus)
The steps and any description are KEGG's general ones. This genome's genes are matched to them by orthology.

Reactions:
Biotin => Biotinyl-5'-AMP. ATP + Biotin <=> Diphosphate + Biotinyl-5'-AMP (R01074, EC 6.3.4.15). Catalysed by BirA family transcriptional regulator, biotin operon repressor / biotin---[acetyl-CoA-carboxylase] ligase: GAH_00839.
Biotinyl-5'-AMP => Holo-[carboxylase]. Biotinyl-5'-AMP + Apo-[carboxylase] <=> AMP + Holo-[carboxylase] (R05145, EC 6.3.4.15). Catalysed by BirA family transcriptional regulator, biotin operon repressor / biotin---[acetyl-CoA-carboxylase] ligase: GAH_00839.

The pathway described above: Biotin metabolism - Geoglobus ahangari
KEGG pathway gah00780
Class: Metabolism > Metabolism of cofactors and vitamins
